Organism: Winogradskyella epiphytica. Proteins placed by automatic annotation (unreviewed entries).

Sub-pathway: FAD from FMN
Step 1 of 1: FAD synthase (EC 2.7.7.2); riboflavin kinase (EC 2.7.1.26). Genes: DFQ11_101926 (A0A2V4XIY6)
  FMN + ATP + H(+) = FAD + diphosphate [RHEA:17237]
  riboflavin + ATP = FMN + ADP + H(+) [RHEA:14357]

Pathway: FAD biosynthesis (cofactor biosynthesis) in Winogradskyella epiphytica.
